Organism: Macaca mulatta
Source: TargetScanHuman 8.0
Method: default predictions from seed matches in 3' UTRs; a lower score predicts stronger repression; sites lie in this species' sequence aligned to the human 3' UTR, and genes are matched by the human symbol

Cumulative weighted context++ score -0.4 or lower (34):
- BTG1 (BTG anti-proliferation factor 1)
- VGLL2 (vestigial like family member 2)
- PCDH8 (protocadherin 8)
- ABHD2 (abhydrolase domain containing 2, acylglycerol lipase)
- BCL2 (BCL2 apoptosis regulator)
- SOBP (sine oculis binding protein homolog)
- CBL (Cbl proto-oncogene)
- TTC1 (tetratricopeptide repeat domain 1)
- CCDC85C (coiled-coil domain containing 85C)
- MYB (MYB proto-oncogene, transcription factor)
- RBFOX2 (RNA binding fox-1 homolog 2)
- C3orf83
- VANGL2 (VANGL planar cell polarity protein 2)
- MRFAP1 (Morf4 family associated protein 1)
- ZBTB35 (zinc finger and BTB domain containing 35)
- FGF9 (fibroblast growth factor 9)
- FAIM (Fas apoptotic inhibitory molecule)
- CCDC179 (coiled-coil domain containing 179)
- RASIP1 (Ras interacting protein 1)
- ERLIN2 (ER lipid raft associated 2)
- SPPL3 (signal peptide peptidase like 3)
- CASD1 (CAS1 domain containing 1)
- STAG2 (STAG2 cohesin complex component)
- HPCAL1 (hippocalcin like 1)
- KIAA0232 (KIAA0232)
- FBXO33 (F-box protein 33)
- MOCS2 (molybdenum cofactor synthesis 2)
- MARCKS (myristoylated alanine rich protein kinase C substrate)
- SGIP1 (SH3GL interacting endocytic adaptor 1)
- TADA3 (transcriptional adaptor 3)
- SPRED2 (sprouty related EVH1 domain containing 2)
- GAB2 (GRB2 associated binding protein 2)
- SOX12 (SRY-box transcription factor 12)
- UBAP2L (ubiquitin associated protein 2 like)

Score from -0.4 to -0.2 (146):
- ACER2 (alkaline ceramidase 2)
- ACVR2B (activin A receptor type 2B)
- ADAM10 (ADAM metallopeptidase domain 10)
- AFF4 (ALF transcription elongation factor 4)
- AHRR (aryl-hydrocarbon receptor repressor)
- ALDH1A3 (aldehyde dehydrogenase 1 family member A3)
- AP2A2 (adaptor related protein complex 2 subunit alpha 2)
- ARL5A (ADP ribosylation factor like GTPase 5A)
- ATG4B (autophagy related 4B cysteine peptidase)
- ATL2 (atlastin GTPase 2)
- BACE1 (beta-secretase 1)
- BAHD1 (bromo adjacent homology domain containing 1)
- BSN (bassoon presynaptic cytomatrix protein)
- CAPRIN1 (cell cycle associated protein 1)
- CCNT2 (cyclin T2)
- CD274 (CD274 molecule)
- CDC5L (cell division cycle 5 like)
- CDK6 (cyclin dependent kinase 6)
- CELF1 (CUGBP Elav-like family member 1)
- CHL1 (cell adhesion molecule L1 like)
- CISD1 (CDGSH iron sulfur domain 1)
- CNEP1R1 (CTD nuclear envelope phosphatase 1 regulatory subunit 1)
- CXADR (CXADR Ig-like cell adhesion molecule)
- CYTH3 (cytohesin 3)
- DAND5 (DAN domain BMP antagonist family member 5)
- DAZAP2 (DAZ associated protein 2)
- DENND11 (DENN domain containing 11)
- DENND6A (DENN domain containing 6A)
- DGKG (diacylglycerol kinase gamma)
- DTX4 (deltex E3 ubiquitin ligase 4)
- DYNLL2 (dynein light chain LC8-type 2)
- E2F7 (E2F transcription factor 7)
- EAF1 (ELL associated factor 1)
- EIF5A2 (eukaryotic translation initiation factor 5A2)
- EN2 (engrailed homeobox 2)
- FBXL20 (F-box and leucine rich repeat protein 20)
- FCRLB (Fc receptor like B)
- FOXG1 (forkhead box G1)
- FRRS1 (ferric chelate reductase 1)
- G6PC2 (glucose-6-phosphatase catalytic subunit 2)
- GDPD5 (glycerophosphodiester phosphodiesterase domain containing 5)
- GOPC (golgi associated PDZ and coiled-coil motif containing)
- GPR158 (G protein-coupled receptor 158)
- HBP1 (HMG-box transcription factor 1)
- HDAC4 (histone deacetylase 4)
- HGF (hepatocyte growth factor)
- HLF (HLF transcription factor, PAR bZIP family member)
- HMGN3 (high mobility group nucleosomal binding domain 3)
- HOXA9 (homeobox A9)
- HS3ST5 (heparan sulfate-glucosamine 3-sulfotransferase 5)
- HS6ST2 (heparan sulfate 6-O-sulfotransferase 2)
- IL21R (interleukin 21 receptor)
- IQCJ-SCHIP1
- IQGAP2 (IQ motif containing GTPase activating protein 2)
- ITK (IL2 inducible T cell kinase)
- KAT7 (lysine acetyltransferase 7)
- KCNB1 (potassium voltage-gated channel subfamily B member 1)
- KCNK17 (potassium two pore domain channel subfamily K member 17)
- KDM5A (lysine demethylase 5A)
- KHDRBS3 (KH RNA binding domain containing, signal transduction associated 3)
- KLF4 (KLF transcription factor 4)
- KLF5 (KLF transcription factor 5)
- KLHDC9 (kelch domain containing 9)
- LHFPL2 (LHFPL tetraspan subfamily member 2)
- LYG2 (lysozyme g2)
- MAFG (MAF bZIP transcription factor G)
- MAP1LC3A (microtubule associated protein 1 light chain 3 alpha)
- MAPK1 (mitogen-activated protein kinase 1)
- MARCHF7 (membrane associated ring-CH-type finger 7)
- MCTS1 (MCTS1 re-initiation and release factor)
- MEIS2 (Meis homeobox 2)
- MEMO1 (mediator of cell motility 1)
- MIER3 (MIER family member 3)
- MVB12B (multivesicular body subunit 12B)
- NCAN (neurocan)
- NDC1 (NDC1 transmembrane nucleoporin)
- NDST1 (N-deacetylase and N-sulfotransferase 1)
- NFYA (nuclear transcription factor Y subunit alpha)
- NKAIN2 (sodium/potassium transporting ATPase interacting 2)
- NOVA1 (NOVA alternative splicing regulator 1)
- NR2F2 (nuclear receptor subfamily 2 group F member 2)
- NRG3 (neuregulin 3)
- NUCLEOLIN (nucleolin multifunctional protein)
- NUP188 (nucleoporin 188)
- OTX2 (orthodenticle homeobox 2)
- PI4KB (phosphatidylinositol 4-kinase beta)
- PLPP3 (phospholipid phosphatase 3)
- PPIL1 (peptidylprolyl isomerase like 1)
- PVRL3
- PXYLP1 (2-phosphoxylose phosphatase 1)
- RAB27B (RAB27B, member RAS oncogene family)
- RAB30 (RAB30, member RAS oncogene family)
- RAB8B (RAB8B, member RAS oncogene family)
- RAP1B (RAP1B, member of RAS oncogene family)
- RARB (retinoic acid receptor beta)
- RASGEF1B (RasGEF domain family member 1B)
- RELCH (RAB11 binding and LisH domain, coiled-coil and HEAT repeat containing)
- RHOA (ras homolog family member A)
- RNF115 (ring finger protein 115)
- RNF152 (ring finger protein 152)
- RNF7 (ring finger protein 7)
- RP1-170O19.20
- RP11-160N1.10
- RRAGC (Ras related GTP binding C)
- SBSPON (somatomedin B and thrombospondin type 1 domain containing)
- SCHIP1 (schwannomin interacting protein 1)
- SDC4 (syndecan 4)
- SIRPA (signal regulatory protein alpha)
- SIRT1 (sirtuin 1)
- SKIL (SKI like proto-oncogene)
- SLC30A3 (solute carrier family 30 member 3)
- SLC35B2 (solute carrier family 35 member B2)
- SLC35F1 (solute carrier family 35 member F1)
- SLC5A1 (solute carrier family 5 member 1)
- SLC6A9 (solute carrier family 6 member 9)
- SLTM (SAFB like transcription modulator)
- SMARCA2 (SWI/SNF related, matrix associated, actin dependent regulator of chromatin, subfamily a, member 2)
- SMARCC1 (SWI/SNF related, matrix associated, actin dependent regulator of chromatin subfamily c member 1)
- SMCR8 (SMCR8-C9orf72 complex subunit)
- SMIM13 (small integral membrane protein 13)
- SNAP25 (synaptosome associated protein 25)
- SP3 (Sp3 transcription factor)
- SP4 (Sp4 transcription factor)
- SPRY4 (sprouty RTK signaling antagonist 4)
- SRGAP3 (SLIT-ROBO Rho GTPase activating protein 3)
- SSR3 (signal sequence receptor subunit 3)
- SUCO (SUN domain containing ossification factor)
- TAB2 (TGF-beta activated kinase 1 (MAP3K7) binding protein 2)
- TMEM108 (transmembrane protein 108)
- TMEM178B (transmembrane protein 178B)
- TNKS (tankyrase)
- TRIM39 (tripartite motif containing 39)
- TSTD2 (thiosulfate sulfurtransferase like domain containing 2)
- UBE2H (ubiquitin conjugating enzyme E2 H)
- UBE2Q1 (ubiquitin conjugating enzyme E2 Q1)
- USP1 (ubiquitin specific peptidase 1)
- USP34 (ubiquitin specific peptidase 34)
- VKORC1L1 (vitamin K epoxide reductase complex subunit 1 like 1)
- WDFY1 (WD repeat and FYVE domain containing 1)
- YWHAG (tyrosine 3-monooxygenase/tryptophan 5-monooxygenase activation protein gamma)
- YWHAZ (tyrosine 3-monooxygenase/tryptophan 5-monooxygenase activation protein zeta)
- ZBTB18 (zinc finger and BTB domain containing 18)
- ZFPM2 (zinc finger protein, FOG family member 2)
- ZNF146 (zinc finger protein 146)
- ZNF24 (zinc finger protein 24)
- ZNF777 (zinc finger protein 777)

Score weaker than -0.2, or not scored (301):
HMBOX1, ELOA, FAM199X, ATP2A2, PCDH11Y, TMED8, ELAVL2, SUZ12, SIK2, TTC39C, KCMF1, NFATC4, TTN, NSL1, LOC695935, TMEFF2, RELT, IP6K1, BCL9L, B3GALNT2, SOX4, LDLRAD4, KHDRBS2, FHL5, MMP16,
SSR2, B3GNT1, SAR1A, OTUD7B, WNT9A, PPP1CB, SLC25A36, IKZF3, USP9X, RPL11, HSPG2, PAK2, RAB3B, USP31, PLEKHG3, HPCAL4, KPNA1, RRAS2, HNRNPA3, GABRB2, KRT2, GPN2, ZNF226, AHCYL2, NSF,
DGKE, VTI1A, CELSR3, ZMYM4, PROX1, CLIC5, TLL2, ZNF207, GSG1L, ZC3H4, CENPC, TENT4A, SFMBT1, SOS1, ORC6, NR1I2, SYN1, MPZL1, PCDH17, OLA1, LOC706619, RC3H1, TRIM33, PAPSS2, CAND1,
DAAM1, SREK1, SATB2, NKRF, MECP2, PAFAH1B2, FAF2, CREB1, WDFY2, GAB1, MMRN2, PTAR1, TBC1D25, PTPN1, BCL9, OGFRL1, SCN1A, AGO2, PURA, KIF6, CELF2, TAFA1, ANK2, C16orf52, RAB2A,
LOC714226, LRRC4C, EPHA4, ADCY9, ARID1B, JAG1, DELE1, RFX7, PTPN3, DCUN1D3, RNF44, SAMD8, ATXN7L3B, NOMO3, KPNA4, OTUB2, CDC42EP3, KIF2A, MSH3, FBXO21, GAD2, ZBTB38, MTSS1, CAPZB, WDR91,
EGLN3, TAF1D, AGO4, C2orf91, IL6ST, FOXP1, ATP1B1, TYRO3, NAA50, ONECUT2, TOGARAM1, PCGF5, AQP10, TGIF2, ZFAND5, PCDH10, INO80, UNKL, DRP2, RASA2, MAGIX, PACSIN1, PIK3CA, MGAT1, CISD2,
PYGO1, PCDH7, PITPNM3, XPR1, PTCH1, RBMS1, HIF1AN, HR, TET2, NRIP1, TRPS1, PLXNC1, CTBP1, FANCA, PKD2, NREP, HNRNPUL2, PRKG1, RUSC1, APOLD1, FBXW7, TRPM7, RAB21, LATS2, SLC8A1,
SMARCC2, SLAIN2, MED12L, PAG1, RTL3, CHD7, TET3, PHF12, PRSS42, ATXN7L3, SRPX2, RPS6KA3, EPOR, BRWD3, VSX2, REL, MELK, TNIK, ABHD15, FBXO44, IFRD1, RFT1, RUNX1T1, RFX1, PEAK1,
WEE1, PTEN, ARID2, NXN, NUP153, ZNF644, CPEB1, ADGRL2, UFC1, SLC10A4, MARCHF6, ARL4C, GNG4, NEXMIF, ZBTB20, SLC16A3, PGBD5, PDE3A, LSM11, DDX11, MSH6, SLC5A3, FGF12, SCN3A, POMGNT1,
ALX1, TRIM71, PTCHD1, KANSL1, DOCK9, CDC7, MSI2, PPM1A, NFAT5, SRGAP1, ZC3H7B, RASSF6, POFUT4, CMTR1, KIF5A, BDNF, SNTA1, GLG1, TSPAN3, CDH18, INO80D, KPNB1, DDN, ZC3H6, KMT5B,
BAK1, SLC7A1, VCPIP1, GRHL2, LARP1, CCAR2, KIF1C, DCUN1D1, TPRG1, GPR12, TIFAB, AHDC1, ATF7IP, LGSN, ROBO2, TENM1, PARP2, MED13, MLLT3, GMFB, PRCP, APLP2, ANKRD52, HIPK3, UCK2,
GPCPD1, ATP2B2, SON, HMGXB4, UBN2, DACH1, CACUL1, ANGEL1, CABLES2, SOCS4, P2RY2, LPP, CHIC1, HNRNPA1, USP49, GAN, SMUG1, UBQLN2, RIOX2, NR1D2, RTN3, CPE, TGFA, UBR1, NKAP,
DDX5

microRNA family: miR-140-3p (seed ACCACAG)
Members: mml-miR-140-3p UACCACAGGGUAGAACCACGG
